Metabolism of proteins

Organism: Dictyostelium discoideum
Source: Reactome R-DDI-392499; GO: protein metabolic process (GO:0019538)

Inferred computationally, by protein orthology, from the curated human pathway; names of forms and residue numbers follow that pathway's proteins.

References, PMID: 23026158, 6117463, 22649613, 17998403

Child pathways:
- Translation
- Protein folding
- Mitochondrial protein degradation
- Protein repair
- Peptide hormone metabolism
- Post-translational protein modification
- Surfactant metabolism

Genes (sub-pathways included) (794): ADA2, D2, DDB_0217928, DDB_G0267742, DDB_G0267744, DDB_G0267754, DDB_G0267886, DDB_G0267906, DDB_G0268044, DDB_G0268444, DDB_G0268452, DDB_G0268520, DDB_G0268754, DDB_G0268872, DDB_G0268890, DDB_G0269332, DDB_G0269406, DDB_G0269646, DDB_G0269678, DDB_G0269686, DDB_G0269736, DDB_G0269884, DDB_G0270220, DDB_G0270248, DDB_G0270416, DDB_G0270806, DDB_G0271002, DDB_G0271042, DDB_G0271372, DDB_G0271544, DDB_G0271726, DDB_G0271798, DDB_G0271830, DDB_G0271968, DDB_G0272006, DDB_G0272016, DDB_G0272098, DDB_G0272128, DDB_G0272218, DDB_G0272340, DDB_G0272348, DDB_G0272454, DDB_G0272476, DDB_G0272580, DDB_G0272602, DDB_G0272662, DDB_G0272666, DDB_G0272690, DDB_G0272708, DDB_G0272742, DDB_G0272829, DDB_G0272951, DDB_G0273433, DDB_G0273435, DDB_G0273855, DDB_G0274207, DDB_G0274301, DDB_G0274407, DDB_G0274523, DDB_G0274743, DDB_G0274803, DDB_G0274827, DDB_G0274897, DDB_G0274967, DDB_G0275269, DDB_G0275331, DDB_G0275415, DDB_G0275417, DDB_G0275581, DDB_G0275659, DDB_G0276007, DDB_G0276227, DDB_G0276251, DDB_G0276661, DDB_G0276969, DDB_G0276977, DDB_G0277003, DDB_G0277011, DDB_G0277047, DDB_G0277243, DDB_G0277249, DDB_G0277533, DDB_G0278133, DDB_G0278183, DDB_G0278373, DDB_G0278401, DDB_G0278427, DDB_G0278473, DDB_G0278535, DDB_G0278671, DDB_G0279093, DDB_G0279139, DDB_G0279231, DDB_G0279255, DDB_G0279589, DDB_G0279675, DDB_G0279705, DDB_G0279713, DDB_G0279717, DDB_G0279745, DDB_G0279943, DDB_G0280079, DDB_G0280091, DDB_G0280143, DDB_G0280347, DDB_G0280569, DDB_G0280581, DDB_G0280603, DDB_G0280891, DDB_G0280895, DDB_G0281045, DDB_G0281183, DDB_G0281319, DDB_G0281415, DDB_G0281541, DDB_G0281627, DDB_G0281693, DDB_G0281833, DDB_G0281981, DDB_G0281991, DDB_G0282153, DDB_G0282161, DDB_G0282385, DDB_G0282425, DDB_G0282433, DDB_G0282441, DDB_G0282487, DDB_G0282991, DDB_G0283055, DDB_G0283629, DDB_G0283681, DDB_G0283831, DDB_G0284157, DDB_G0284249, DDB_G0284289, DDB_G0284339, DDB_G0284369, DDB_G0284381, DDB_G0284391, DDB_G0284393, DDB_G0284395, DDB_G0284423, DDB_G0284679, DDB_G0285149, DDB_G0285177, DDB_G0285445, DDB_G0285489, DDB_G0285555, DDB_G0285563, DDB_G0285581, DDB_G0285585, DDB_G0285689, DDB_G0285709, DDB_G0285813, DDB_G0285989, DDB_G0286055, DDB_G0286167, DDB_G0286387, DDB_G0286539, DDB_G0286565, DDB_G0286603, DDB_G0286651, DDB_G0286805, DDB_G0286991, DDB_G0287107, DDB_G0287171, DDB_G0287415, DDB_G0288209, DDB_G0288221, DDB_G0288453, DDB_G0288521, DDB_G0288597, DDB_G0288619, DDB_G0288643, DDB_G0288849, DDB_G0288963, DDB_G0289099, DDB_G0289141, DDB_G0289195, DDB_G0289341, DDB_G0289583, DDB_G0290025, DDB_G0290299, DDB_G0290535, DDB_G0290537, DDB_G0290547, DDB_G0290771, DDB_G0290883, DDB_G0290931, DDB_G0290965, DDB_G0290971, DDB_G0290985, DDB_G0291003, DDB_G0291023, DDB_G0291113, DDB_G0291141, DDB_G0291199, DDB_G0291344, DDB_G0291436, DDB_G0291694, DDB_G0291796, DDB_G0291902, DDB_G0292024, DDB_G0292046, DDB_G0292048, DDB_G0292144, DDB_G0292148, DDB_G0292290, DDB_G0292302, DDB_G0292410, DDB_G0292472, DDB_G0292508, DDB_G0292918, DDB_G0293064, DDB_G0293202, DDB_G0293300, DDB_G0293378, DDB_G0293604, DDB_G0293674, DDB_G0293678, DDB_G0293712, DDB_G0294569, DDB_G0294571, DDB_G0294577, DDB_G0294583, DDB_G0295731, DG1039, DG1106, H2AX, H2Av1, H2Av2, H2Av3, H2Bv3, H4a, HBS1, Rab1C, SUMO, abcA10, abcA11, abcA2, abcA3, abcA4, abcA5, abcA6, abcA7, abcA9, abcE1, abpA, abpD, acad8, acadsb, aco2, adprt1A, adprt1B, adprt2, adprt4, adrm1-1, agtA, alfA, alg1, alg12, alg2, alg3, alg5, alg6, alg7, alg8, alg9, alp, ancA, arfA, arkA, arpA, arpH, arrA, arrB, arrE, arrF, arrH, arrJ, arrK, ascc2, ascc3, atg6B, atp1, atp5f1b, atp5f1c, atp5po, atp6, bkdC, blm, cand1, cct2, cct3, cct4, cct5, cct6, cct7, cct8, cdc25, cdcD, cfaD, cinC, cnrM, cnxA, cog1, cog2, cog3, cog4, cog5, cog6, cog7, cog8, commd1, commd10, commd2, commd3, commd4, commd5, commd6, commd7, commd8, copG, copZa, copZb, copa, copb, copb2, copd, cope, cox1/2, cprB, cprC, cprD, cprE, cprF, cprG, crtA, cryS, cs, csn1, csn2, csn3, csn4, csn5, csn6, csn7, csn8, ctsD, ctsZ, culA, culB, culC, culD, culE, cxeA, cycA, cycD, ddx17, dhcA, dhps, dicA, dlcB, dohh-1, dolpp1, dph1, dph2, dph3, dph5, dpm1, dpm2-1, dpm3, drg1, drg2, drkD, dynA, dynB, dynC, dynD, dynE, dynF, dync1li1, ech1, eef1a1, eef1a2, efa1B, efa1G, efbA, eif1a, eif2b1, eif2b2, eif2b3, eif2b4, eif2b5, eif2s1, eif2s2, eif2s3, eif3A, eif3B, eif3C, eif3E, eif3G, eif3H, eif3I, eif3J, eif3K, eif3L, eif3d, eif3f, eif3m, eif4e, eif4g, eif5, eif5a, eif5b, empA, empB, empC, empD, ercc8, erf1, erf3, exoc1, exoc2, exoc3, exoc4, exoc5, exoc6, exoc7, exoc8, febA, fpaA, fpaB-1, fpgt, fumH, fut1, fut10, fut11, fut2, fut3, fut4, fut5, fut6, fut7, gcn5, gcvH1, ger, gluD, gmd, gmppA, gmppB, gmsA, gna1, gnt3, gnt8, gpbA, grpA, gtaT, hdaA, hdaD, helF, hemH, hgsA, hgsB, hspA, hspB, hspE-1, hydA, icmt-1, ifdA, jcdA, jcdB, jcdC, jcdD, jcdE, jcdF, jcdg, kdelr, lrrA, mhsp70, mileS, mpdu1, mpi, mppA1, mppA2, mrps2, mtpn, mvd, mybG, mybS, nad11, ndufab1, ndufv1, nedd8, nedd8l1, nedd8l2, nhp6, nop58, nploc4, nsfA, odhB, ogdh, oxct1, pabpc1A, pabpc1B, pccB, pcmA, pcna, pdhB, pdhC, pdi2, pelo, pex10, pex12, pex13, pex14, pex5, pigA, pigB, pigC, pigF, pigH, pigN, pigQ, pigX, pigl, pigm, pigw, pkaC, pkaD, pkgD, pldG, pmmA, pmmB, pomp, ppa1, ppp6c, prmt1, psmA1, psmA2, psmA3, psmA4, psmA5, psmA6, psmA7, psmB2, psmB3, psmB4-1, psmB5, psmB6, psmB7, psmC1, psmC2, psmC3, psmC4, psmC5, psmC6, psmD1, psmD11, psmD12, psmD13, psmD14, psmD2, psmD3, psmD4, psmD6, psmD7, psmD8-1, psmD9, psmE3, psmG1, psmG2, psmG3, psmG4, pteN, rab11A, rab14, rab18, rab1A, rab1B, rab1D, rab1E, rab21, rab24, rab2A, rab2B, rab32A, rab32C, rab4, rab5A, rab5B, rab6, rab7A, rab7B, rab8A, rab8B, rabA, rabC, rabF1-1, rabG1, rabG2, rabH, rabJ, rabK1, rabK2, rabK3, rabL, rabM, rabN1, rabN2, rabO, rabP, rabQ, rabR, rabS, rabT1, rabT2, rabU, rabW, rabX, rabY, rabZ, rabggta, rabggtb, rad18, rad4, ragA, rbbD, rbbE, rbx1, rcaA, repE, rnf160, rpl10, rpl10a, rpl11, rpl12, rpl13, rpl13a, rpl14, rpl15-1, rpl17, rpl18, rpl18a, rpl19, rpl21, rpl23, rpl23a, rpl24, rpl26, rpl27, rpl27a, rpl28, rpl29, rpl3, rpl30, rpl31, rpl32, rpl35, rpl35a, rpl36, rpl36a, rpl37, rpl38, rpl39, rpl4, rpl5, rpl6, rpl7, rpl7a, rpl8, rpl9, rplp0, rplp1, rplp2, rps10, rps11, rps12, rps13, rps14, rps15, rps15a, rps16, rps17, rps18, rps19, rps2, rps20, rps21, rps23, rps24, rps25, rps26, rps27, rps28, rps29, rps3, rps3a, rps4, rps5, rps6, rps7, rps8, rps9, rpsA, rsmM, rvb1, sae1, sapA, sapA1, sarA, scfd1, sec13, sec23, sec24, sec24l, sec31, secG, senp8, sgkA, sgkB, sgkC, slc35c1, smc1, smc3, smc5, smc6, smp3, snpA, snpC, srp14-1, srp19, srp54, srp68, srp72, srp9, syn1A, syn1B, syn5, taf5, taf9, tceb1, tcf25, tcp1, tmem115, top1, top2, top2mt, tra1, trapcc10-1, trappc1-1, trappc2, trappc2l, trappc3, trappc4, trappc5, uap1, uba1, uba2, ubc2, ubc9, ubcB, ube2c, ube2m, ube2n, ube2s, ube2v, ube2w, ubpA, ubqB, ubqD, ubqF, ubqG, ubqH, ubqI, ubqJ, ubqO, ubxd7, uch1, uch2, ufd1, usp12, usp14, usp7, wdr12, wdr23, wdr5, wdr68, wdsof1, xpnpep1, xrcc4, yakA, yod1, zfaA